Pathway: Porphyrin metabolism - Desulfurivibrio alkaliphilus
KEGG pathway dak00860
Organism: Desulfurivibrio alkaliphilus (Prokaryotes > Bacteria > Thermodesulfobacteriota > Desulfurivibrio)
Genes are placed on KEGG's reference pathway by orthology. The organism may not use every step.
Class: Metabolism > Metabolism of cofactors and vitamins

Cobalamin biosynthesis, anaerobic, uroporphyrinogen III => sirohydrochlorin => cobyrinate a,c-diamide (module M00924, partly present)
(1) Uroporphyrinogen III => Precorrin 2. 2 S-Adenosyl-L-methionine + Uroporphyrinogen III <=> 2 S-Adenosyl-L-homocysteine + Precorrin 2 (R03194, EC 2.1.1.107). Catalysed by uroporphyrinogen III methyltransferase / synthase: DaAHT2_0536.
(2) Precorrin 2 => Sirohydrochlorin. Precorrin 2 + NAD+ <=> Sirohydrochlorin + NADH + H+ (R03947, EC 1.3.1.76). Catalysed by precorrin-2 dehydrogenase: DaAHT2_2550.
(3) Sirohydrochlorin => Cobalt-sirohydrochlorin. Sirohydrochlorin + Cobalt ion <=> Cobalt-sirohydrochlorin + 2 H+ (R05807, EC 4.99.1.3). Catalysed by sirohydrochlorin cobaltochelatase: DaAHT2_1577.
(4) Cobalt-sirohydrochlorin => Cobalt-factor III. Cobalt-sirohydrochlorin + S-Adenosyl-L-methionine <=> Cobalt-factor III + S-Adenosyl-L-homocysteine (R05808, EC 2.1.1.151). Catalysed by precorrin-2/cobalt-factor-2 C20-methyltransferase: DaAHT2_1585.
(5) Cobalt-factor III => Cobalt-precorrin 4. S-Adenosyl-L-methionine + Cobalt-factor III + Reduced acceptor <=> S-Adenosyl-L-homocysteine + Cobalt-precorrin 4 + Acceptor (R11580, EC 2.1.1.272). Catalysed by precorrin-3B C17-methyltransferase / cobalt-factor III methyltransferase: DaAHT2_1588.
(6) Cobalt-precorrin 4 => Cobalt-precorrin 5A. Cobalt-precorrin 4 + S-Adenosyl-L-methionine <=> Cobalt-precorrin 5A + S-Adenosyl-L-homocysteine (R05810, EC 2.1.1.271). Catalysed by precorrin-4/cobalt-precorrin-4 C11-methyltransferase: DaAHT2_1586.
(7) Cobalt-precorrin 5A => Cobalt-precorrin 5B. Cobalt-precorrin 5A + H2O <=> Cobalt-precorrin 5B + Acetaldehyde (R07772, EC 3.7.1.12). Catalysed by cobalt-precorrin 5A hydrolase: DaAHT2_1587.
(8) Cobalt-precorrin 5B => Cobalt-precorrin 6. Cobalt-precorrin 5B + S-Adenosyl-L-methionine <=> Cobalt-precorrin 6 + S-Adenosyl-L-homocysteine (R07773, EC 2.1.1.195). Catalysed by cobalt-precorrin-5B (C1)-methyltransferase: DaAHT2_1583.
(9) Cobalt-precorrin 6 => Cobalt-dihydro-precorrin 6. Reaction R05812. No gene is listed for this step.
(10) Cobalt-dihydro-precorrin 6 => Cobalt-precorrin 7. Cobalt-dihydro-precorrin 6 + S-Adenosyl-L-methionine <=> Cobalt-precorrin 7 + S-Adenosyl-L-homocysteine + CO2 (R07774, EC 2.1.1.196). Catalysed by precorrin-6B C5,15-methyltransferase / cobalt-precorrin-6B C5,C15-methyltransferase: DaAHT2_1584.
(11) Cobalt-precorrin 7 => Cobalt-precorrin 8. Cobalt-precorrin 7 + S-Adenosyl-L-methionine <=> Cobalt-precorrin 8 + S-Adenosyl-L-homocysteine (R07775, EC 2.1.1.289). Catalysed by precorrin-6B C5,15-methyltransferase / cobalt-precorrin-6B C5,C15-methyltransferase: DaAHT2_1584.
(12) Cobalt-precorrin 8 <=> Cobyrinate (R05814, EC 5.4.99.60). Catalysed by precorrin-8X/cobalt-precorrin-8 methylmutase: DaAHT2_1582.
(13) Cobyrinate => Cob(II)yrinate a,c diamide. Cobyrinate + 2 L-Glutamine + 2 ATP + 2 H2O <=> Cob(II)yrinate a,c diamide + 2 L-Glutamate + 2 ADP + 2 Orthophosphate (R05815, EC 6.3.5.11). Catalysed by cobyrinic acid a,c-diamide synthase: DaAHT2_1581, DaAHT2_1671.

Heme biosynthesis, plants and bacteria, glutamate => heme (module M00121, partly present)
(1) L-Glutamate => L-Glutamyl-tRNA(Glu). tRNA(Glu) + L-Glutamate + ATP <=> L-Glutamyl-tRNA(Glu) + Diphosphate + AMP (R05578, EC 6.1.1.17). Catalysed by glutamyl-tRNA synthetase: DaAHT2_0507.
(2) L-Glutamyl-tRNA(Glu) => (S)-4-Amino-5-oxopentanoate. L-Glutamyl-tRNA(Glu) + NADPH + H+ <=> (S)-4-Amino-5-oxopentanoate + tRNA(Glu) + NADP+ (R04109, EC 1.2.1.70). Catalysed by glutamyl-tRNA reductase: DaAHT2_2552.
(3) (S)-4-Amino-5-oxopentanoate => 5-Aminolevulinate. 5-Aminolevulinate <=> (S)-4-Amino-5-oxopentanoate (R02272, EC 5.4.3.8). Catalysed by glutamate-1-semialdehyde 2,1-aminomutase: DaAHT2_2537.
(4) 5-Aminolevulinate => Porphobilinogen. 2 5-Aminolevulinate <=> Porphobilinogen + 2 H2O (R00036, EC 4.2.1.24). Catalysed by porphobilinogen synthase: DaAHT2_0346.
(5) Porphobilinogen => Hydroxymethylbilane. 4 Porphobilinogen + H2O <=> Hydroxymethylbilane + 4 Ammonia (R00084, EC 2.5.1.61). Catalysed by hydroxymethylbilane synthase: DaAHT2_0535.
(6) Hydroxymethylbilane => Uroporphyrinogen III. Hydroxymethylbilane <=> Uroporphyrinogen III + H2O (R03165, EC 4.2.1.75). Catalysed by uroporphyrinogen III methyltransferase / synthase: DaAHT2_0536.
(7) Uroporphyrinogen III => Coproporphyrinogen III. Uroporphyrinogen III <=> Coproporphyrinogen III + 4 CO2 (R03197, EC 4.1.1.37). Catalysed by uroporphyrinogen decarboxylase: DaAHT2_1940.
(8) Coproporphyrinogen III => Protoporphyrinogen IX. Reaction R03220 or R06895. No gene is listed for this step.
(9) Protoporphyrinogen IX => Protoporphyrin. Protoporphyrinogen IX + 3 Oxygen <=> Protoporphyrin + 3 Hydrogen peroxide (R03222, EC 1.3.3.4). Catalysed by protoporphyrinogen/coproporphyrinogen III oxidase: DaAHT2_0002.
(10) Protoporphyrin => Heme. Protoporphyrin + Fe2+ <=> Heme + 2 H+ (R00310, EC 4.98.1.1). Catalysed by protoporphyrin/coproporphyrin ferrochelatase: DaAHT2_1938.

Cobalamin biosynthesis, cobyrinate a,c-diamide => cobalamin (module M00122, partly present)
(1) Cob(II)yrinate a,c diamide => Adenosyl cobyrinate a,c diamide. 2 ATP + 2 Cob(II)yrinate a,c diamide + [Reduced NADPH---hemoprotein reductase] <=> 2 Triphosphate + 2 Adenosyl cobyrinate a,c diamide + [Oxidized NADPH---hemoprotein reductase] (R12184, EC 2.5.1.17). Catalysed by cob(I)alamin adenosyltransferase: DaAHT2_0004.
(2) Adenosyl cobyrinate a,c diamide => Adenosyl cobyrinate hexaamide. Adenosyl cobyrinate a,c diamide + 4 L-Glutamine + 4 ATP + 4 H2O <=> Adenosyl cobyrinate hexaamide + 4 L-Glutamate + 4 Orthophosphate + 4 ADP (R05225, EC 6.3.5.10). Catalysed by adenosylcobyric acid synthase: DaAHT2_1589.
(3) Adenosyl cobyrinate hexaamide => Adenosyl cobinamide. ATP + Adenosyl cobyrinate hexaamide + (R)-1-Aminopropan-2-ol <=> ADP + Orthophosphate + Adenosyl cobinamide (R07302, EC 6.3.1.10). Catalysed by adenosylcobinamide-phosphate synthase: DaAHT2_1590.
(4) Adenosyl cobinamide => Adenosyl cobinamide phosphate. Adenosyl cobinamide + ATP <=> Adenosyl cobinamide phosphate + ADP (R05221, EC 2.7.1.156). Catalysed by adenosylcobinamide kinase / adenosylcobinamide-phosphate guanylyltransferase: DaAHT2_2610. Alternatively: Adenosyl cobinamide + GTP <=> Adenosyl cobinamide phosphate + GDP (R06558, EC 2.7.1.156). Catalysed by adenosylcobinamide kinase / adenosylcobinamide-phosphate guanylyltransferase: DaAHT2_2610.
  Alternative to steps 3-4: Adenosyl cobyrinate hexaamide => Adenosyl cobinamide phosphate. Adenosyl cobyrinate hexaamide + D-1-Aminopropan-2-ol O-phosphate + ATP <=> Adenosyl cobinamide phosphate + ADP + Orthophosphate (R06529, EC 6.3.1.10). Catalysed by adenosylcobinamide-phosphate synthase: DaAHT2_1590.
(5) Adenosyl cobinamide phosphate => Adenosine-GDP-cobinamide. Adenosyl cobinamide phosphate + GTP <=> Adenosine-GDP-cobinamide + Diphosphate (R05222, EC 2.7.7.62). Catalysed by adenosylcobinamide kinase / adenosylcobinamide-phosphate guanylyltransferase: DaAHT2_2610.
(6) New starting compound: Dimethylbenzimidazole => N1-(5-Phospho-alpha-D-ribosyl)-5,6-dimethylbenzimidazole. Nicotinate D-ribonucleotide + Dimethylbenzimidazole <=> Nicotinate + N1-(5-Phospho-alpha-D-ribosyl)-5,6-dimethylbenzimidazole + H+ (R04148, EC 2.4.2.21). Catalysed by nicotinate-nucleotide--dimethylbenzimidazole phosphoribosyltransferase: DaAHT2_0794.
(7) N1-(5-Phospho-alpha-D-ribosyl)-5,6-dimethylbenzimidazole => alpha-Ribazole. Reaction R04594. No gene is listed for this step.
(8) Adenosine-GDP-cobinamide + alpha-Ribazole => Cobamide coenzyme. Cobamide coenzyme + GMP <=> Adenosine-GDP-cobinamide + alpha-Ribazole (R05223, EC 2.7.8.26). Catalysed by adenosylcobinamide-GDP ribazoletransferase: DaAHT2_1520.

Heme biosynthesis, bacteria, glutamyl-tRNA => coproporphyrin III => heme (module M00926, partly present)
(1) L-Glutamyl-tRNA(Glu) => (S)-4-Amino-5-oxopentanoate. Reaction R04109 (DaAHT2_2552), as in step 2 of module M00121.
(2) (S)-4-Amino-5-oxopentanoate => 5-Aminolevulinate. Reaction R02272 (DaAHT2_2537), as in step 3 of module M00121.
(3) 5-Aminolevulinate => Porphobilinogen. Reaction R00036 (DaAHT2_0346), as in step 4 of module M00121.
(4) Porphobilinogen => Hydroxymethylbilane. Reaction R00084 (DaAHT2_0535), as in step 5 of module M00121.
(5) Hydroxymethylbilane => Uroporphyrinogen III. Reaction R03165 (DaAHT2_0536), as in step 6 of module M00121.
(6) Uroporphyrinogen III => Coproporphyrinogen III. Reaction R03197 (DaAHT2_1940), as in step 7 of module M00121.
(7) Coproporphyrinogen III => Coproporphyrin III. Coproporphyrinogen III + 3 Oxygen <=> Coproporphyrin III + 3 Hydrogen peroxide (R04178, EC 1.3.3.15). Catalysed by protoporphyrinogen/coproporphyrinogen III oxidase: DaAHT2_0002.
(8) Coproporphyrin III => Fe-coproporphyrin III. Fe-coproporphyrin III + 2 H+ <=> Coproporphyrin III + Fe2+ (R11329, EC 4.99.1.9). Catalysed by protoporphyrin/coproporphyrin ferrochelatase: DaAHT2_1938.
(9) Fe-coproporphyrin III => Heme. Reaction R11522. No gene is listed for this step.

Cobalamin biosynthesis, aerobic, uroporphyrinogen III => precorrin 2 => cobyrinate a,c-diamide (module M00925, partly present)
(1) Uroporphyrinogen III => Precorrin 2. Reaction R03194 (DaAHT2_0536), as in step 1 of module M00924.
(2) Precorrin 2 => Precorrin 3A. S-Adenosyl-L-methionine + Precorrin 2 <=> S-Adenosyl-L-homocysteine + Precorrin 3A + H+ (R03948, EC 2.1.1.130). Catalysed by precorrin-2/cobalt-factor-2 C20-methyltransferase: DaAHT2_1585.
(3) Precorrin 3A => Precorrin 3B. Reaction R05217. No gene is listed for this step.
(4) Precorrin 3B => Precorrin 4. S-Adenosyl-L-methionine + Precorrin 3B <=> S-Adenosyl-L-homocysteine + Precorrin 4 (R05180, EC 2.1.1.131). Catalysed by precorrin-3B C17-methyltransferase / cobalt-factor III methyltransferase: DaAHT2_1588.
(5) Precorrin 4 => Precorrin 5. S-Adenosyl-L-methionine + Precorrin 4 <=> S-Adenosyl-L-homocysteine + Precorrin 5 (R05181, EC 2.1.1.133). Catalysed by precorrin-4/cobalt-precorrin-4 C11-methyltransferase: DaAHT2_1586.
(6) Precorrin 5 => Precorrin 6X. Reaction R05219. No gene is listed for this step.
(7) Precorrin 6X => Precorrin 6Y. Reaction R05150. No gene is listed for this step.
(8) Precorrin 6Y => Precorrin 8X. 2 S-Adenosyl-L-methionine + Precorrin 6Y <=> 2 S-Adenosyl-L-homocysteine + Precorrin 8X + CO2 (R05149, EC 2.1.1.132). Catalysed by precorrin-6B C5,15-methyltransferase / cobalt-precorrin-6B C5,C15-methyltransferase: DaAHT2_1584.
(9) Precorrin 8X <=> Hydrogenobyrinate (R05177, EC 5.4.99.61). Catalysed by precorrin-8X/cobalt-precorrin-8 methylmutase: DaAHT2_1582.
(10) Hydrogenobyrinate => Hydrogenobyrinate a,c diamide. Hydrogenobyrinate + 2 L-Glutamine + 2 ATP + 2 H2O <=> Hydrogenobyrinate a,c diamide + 2 Orthophosphate + 2 L-Glutamate + 2 ADP (R05224, EC 6.3.5.9). Catalysed by cobyrinic acid a,c-diamide synthase: DaAHT2_1581, DaAHT2_1671.
(11) Hydrogenobyrinate a,c diamide => Cob(II)yrinate a,c diamide. Reaction R05227. No gene is listed for this step.

Heme biosynthesis, archaea, siroheme => heme (module M00847, partly present)
(1) Siroheme => 12,18-Didecarboxysiroheme. Reaction R12000. No gene is listed for this step.
(2) 12,18-Didecarboxysiroheme <=> Fe-coproporphyrin III (R12001). Catalysed by Fe-coproporphyrin III synthase: DaAHT2_1693.
(3) Fe-coproporphyrin III => Heme. Fe-coproporphyrin III + 2 S-Adenosyl-L-methionine <=> Heme + 2 CO2 + 2 5'-Deoxyadenosine + 2 L-Methionine (R12002, EC 1.3.98.6). Catalysed by AdoMet-dependent heme synthase: DaAHT2_1941.

Further reactions
  Cob(I)yrinate a,c diamide => Adenosyl cobyrinate a,c diamide. Cob(I)yrinate a,c diamide + ATP <=> Adenosyl cobyrinate a,c diamide + Triphosphate (R05220, EC 2.5.1.17). Catalysed by cob(I)alamin adenosyltransferase: DaAHT2_0004.
  Uroporphyrinogen I => Coproporphyrinogen I. Uroporphyrinogen I <=> Coproporphyrinogen I + 4 CO2 (R04972, EC 4.1.1.37). Catalysed by uroporphyrinogen decarboxylase: DaAHT2_1940.
  Cob(I)alamin => Cobamide coenzyme. ATP + Cob(I)alamin <=> Triphosphate + Cobamide coenzyme (R01492, EC 2.5.1.17). Catalysed by cob(I)alamin adenosyltransferase: DaAHT2_0004.
  L-Threonine O-3-phosphate => D-1-Aminopropan-2-ol O-phosphate. L-Threonine O-3-phosphate <=> D-1-Aminopropan-2-ol O-phosphate + CO2 (R06530, EC 4.1.1.81). Catalysed by threonine-phosphate decarboxylase: DaAHT2_1591.
  Cobinamide => Adenosyl cobinamide. ATP + Cobinamide <=> Triphosphate + Adenosyl cobinamide (R07268, EC 2.5.1.17). Catalysed by cob(I)alamin adenosyltransferase: DaAHT2_0004.
  Aminoimidazole ribotide => 5-Hydroxybenzimidazole. Aminoimidazole ribotide + S-Adenosyl-L-methionine + Reduced acceptor <=> 5-Hydroxybenzimidazole + 5'-Deoxyadenosine + L-Methionine + Formate + Ammonia + Orthophosphate + Acceptor (R11919, EC 4.1.99.23). Catalysed by 5-hydroxybenzimidazole synthase: DaAHT2_1596.
